indole-3-acetate biosynthesis I

Organism: Sorghum bicolor
Source: SorghumBicolorCyc table of 20230103 (computationally predicted pathway/genome database)

Reactions in order:
1. L-tryptophan + pyruvate <=> L-alanine + (indol-3-yl)pyruvate (EC 2.6.1.99; RXN-10139)
   enzyme: tryptophan—pyruvate aminotransferase, encoded by Sobic.003G045600
2. (indol-3-yl)pyruvate + NADPH + dioxygen + H+ => (indol-3-yl)acetate + CO2 + NADP+ + H2O (EC 1.14.13.168; RXNDQC-2)
   enzyme: indole-3-pyruvate monooxygenase, encoded by Sobic.003G012400, Sobic.003G128700, Sobic.003G236900, Sobic.003G286500, Sobic.005G104600, Sobic.005G104700, Sobic.008G064100, Sobic.008G154300, Sobic.008G110700, Sobic.007G163200, Sobic.001G495850, Sobic.006G012200, Sobic.002G120400, Sobic.002G120300

Genes (15): Sobic.003G045600, Sobic.003G012400, Sobic.003G128700, Sobic.003G236900, Sobic.003G286500, Sobic.005G104600, Sobic.005G104700, Sobic.008G064100, Sobic.008G154300, Sobic.008G110700, Sobic.007G163200, Sobic.001G495850, Sobic.006G012200, Sobic.002G120400, Sobic.002G120300

Identifier: PWYDQC-4
Synonyms: auxin biosynthesis; IPA auxin biosynthesis; IAA biosynthesis I; indole-3-acetic acid biosynthesis I
Pathway class: Auxin Biosynthesis
Evidence in the reference record: computational

Summary (from the reference record of this pathway):
The phytohormone family of auxins regulates many plant biological processes including cell division, elongation, differentiation, root initiation, tropic responses, flowering, fruit ripening, and senescence [PMID 15749753]. Indole-3-acetic acid (IAA) is the most abundant natural plant auxin. This is the main tryptophan-dependent pathway for auxin biosynthesis in Arabidopsis thaliana and most likely other plants as well [PMID 22025724, 22155950]. Prior to the work of [PMID 22025724], each of the 2 reactions in this pathway were believed to participate in separate tryptophan-dependent pathways for auxin synthesis, one involving indole-3-pyruvate (IPA) and one involving a tryptamine intermediate (see indole-3-acetate biosynthesis II for a diagram that integrates the various pathway that have been suggested for IAA biosynthesis). However, it has now been shown that both enzymes participate in a simple pathway that generates indole-3-acetate from L-tryptophan in two steps [PMID 22025724]. Studies of Arabidopsis mutants indicate that indole acetaldehyde, previously considered an intermediate in the conversion of IPA to IAA, is not formed [PMID 22025724]. The pathway has been confirmed in several ways, including expression of the Arabidopsis YUC2 protein in E coli [PMID 22025724]. Mutations in the orthologous maize genes spi1 and vt2 greatly reduce auxin levels and have severe phenotypes, indicating that this pathway is important in maize as well [PMID 18799737, 21335375]. Double spi1/vt2 mutants have the same reduction in auxin levels as the vt2 single mutant, supporting the conclusion that these genes function in the same pathway [PMID 21335375].
